Organism: Leersia perrieri
Source: PlantRegMap
Method: promoter motif matches that lie in conserved elements or pass the FunTFBS conservation filter

Targets with a functional binding site (FunTFBS) (23):
EPlLPEG00000001573, EPlLPEG00000001730, LPERR01G02600, LPERR01G04230, LPERR01G28100, LPERR01G32110, LPERR02G05820, LPERR02G15850, LPERR02G27370, LPERR03G02620, LPERR03G08940, LPERR03G29200, LPERR03G35310, LPERR04G24190, LPERR05G02350, LPERR05G05240, LPERR06G16870, LPERR07G15960, LPERR08G19920, LPERR09G01850, LPERR09G03760, LPERR11G15440, LPERR12G13300

Targets with a motif in a conserved element (59):
EPlLPEG00000000704, EPlLPEG00000001678, EPlLPEG00000001725, LPERR01G08010, LPERR01G08200, LPERR01G14180, LPERR01G14200, LPERR01G15390, LPERR01G19470, LPERR01G21230, LPERR01G33100, LPERR01G33610, LPERR01G34280, LPERR01G35000, LPERR01G37230, LPERR02G04580, LPERR02G06640, LPERR02G12900, LPERR02G16140, LPERR02G24420, LPERR02G30150, LPERR03G03210, LPERR03G13950, LPERR03G16300, LPERR03G20240,
LPERR03G21700, LPERR03G22900, LPERR03G24650, LPERR03G28260, LPERR03G30540, LPERR04G06800, LPERR04G16450, LPERR04G19340, LPERR04G22850, LPERR05G15500, LPERR05G20730, LPERR06G11460, LPERR06G13310, LPERR06G19920, LPERR06G22940, LPERR07G01540, LPERR07G02360, LPERR08G01580, LPERR08G12450, LPERR08G17210, LPERR08G17390, LPERR08G19830, LPERR09G06010, LPERR10G10120, LPERR10G12930,
LPERR10G13430, LPERR11G11990, LPERR11G13370, LPERR11G14500, LPERR12G04360, LPERR12G05120, LPERR12G11160, LPERR12G11300, LPERR12G16810

Regulon: LPERR01G05760 targets
